A KEGG organism pathway
Organism: Oryx dammah (scimitar-horned oryx) (Eukaryotes > Animals > Mammals > Artiodactyla)
The steps and any description are KEGG's general ones. This genome's genes are matched to them by orthology.

Reaction sequence 1:
1. L-Glutamate => 4-Aminobutanoate. L-Glutamate <=> 4-Aminobutanoate + CO2 (R00261, EC 4.1.1.15). Catalysed by glutamate decarboxylase: 120880876, GAD2 (120869304), GAD1 (120854913).
2. 4-Aminobutanoate <=> Succinate semialdehyde. 4-Aminobutanoate + 2-Oxoglutarate <=> Succinate semialdehyde + L-Glutamate (R01648, EC 2.6.1.19). Catalysed by 4-aminobutyrate aminotransferase / (S)-3-amino-2-methylpropionate transaminase: ABAT (120855550).
3. Succinate semialdehyde => Succinate. Succinate semialdehyde + NAD+ + H2O <=> Succinate + NADH + H+ (R00713, EC 1.2.1.24). Catalysed by succinate-semialdehyde dehydrogenase: ALDH5A1 (120870261).

Reaction sequence 2 (genes listed for only part of it):
1. Acetyl-CoA <=> Acetoacetyl-CoA. 2 Acetyl-CoA <=> CoA + Acetoacetyl-CoA (R00238, EC 2.3.1.9). Catalysed by acetyl-CoA C-acetyltransferase: ACAT1 (120876215), ACAT2 (120862814).
2. Acetoacetyl-CoA + Acetyl-CoA => (S)-3-Hydroxy-3-methylglutaryl-CoA. (S)-3-Hydroxy-3-methylglutaryl-CoA + CoA <=> Acetyl-CoA + H2O + Acetoacetyl-CoA (R01978, EC 2.3.3.10). Catalysed by hydroxymethylglutaryl-CoA synthase: HMGCS1 (120879437), HMGCS2 (120855996).
3. (S)-3-Hydroxy-3-methylglutaryl-CoA => Acetoacetate + Acetyl-CoA. (S)-3-Hydroxy-3-methylglutaryl-CoA <=> Acetyl-CoA + Acetoacetate (R01360, EC 4.1.3.4). Catalysed by hydroxymethylglutaryl-CoA lyase: HMGCLL1 (120869880), HMGCL (120855066).
4. Acetoacetate <=> (R)-3-Hydroxybutanoate. (R)-3-Hydroxybutanoate + NAD+ <=> Acetoacetate + NADH + H+ (R01361, EC 1.1.1.30). Catalysed by 3-hydroxybutyrate dehydrogenase: BDH1 (120870217).
5. From the product of step 3: Acetoacetate => Acetone. Reaction R01366. No gene is listed for this step.

Further reactions:
* Acetoacetate <=> Acetoacetyl-CoA. Succinyl-CoA + Acetoacetate <=> Succinate + Acetoacetyl-CoA (R00410, EC 2.8.3.5). Catalysed by 3-oxoacid CoA-transferase: OXCT1 (120879424), 120861078, OXCT2 (120856367).
* Acetoacetate => Acetoacetyl-CoA. ATP + Acetoacetate + CoA <=> AMP + Diphosphate + Acetoacetyl-CoA (R01357, EC 6.2.1.16). Catalysed by acetoacetyl-CoA synthetase: AACS (120871006).
* Butanoyl-CoA => Crotonoyl-CoA. Butanoyl-CoA + FAD <=> FADH2 + Crotonoyl-CoA (R01175, EC 1.3.8.1). Catalysed by butyryl-CoA dehydrogenase: ACADS (120871162).
* Butanoic acid => Butanoyl-CoA. ATP + Butanoic acid + CoA <=> AMP + Diphosphate + Butanoyl-CoA (R01176, EC 6.2.1.2). Catalysed by medium-chain acyl-CoA synthetase: ACSM4 (120882537), ACSM5 (120875439), ACSM3 (120875507), ACSM2B (120875522); medium-chain acyl-CoA ligase / lipoate-activating enzyme: ACSM1 (120875532).
* Crotonoyl-CoA <=> (S)-3-Hydroxybutanoyl-CoA. (S)-3-Hydroxybutanoyl-CoA <=> Crotonoyl-CoA + H2O (R03026, EC 4.2.1.17). Catalysed by enoyl-CoA hydratase: ECHS1 (120873816); enoyl-CoA hydratase / 3-hydroxyacyl-CoA dehydrogenase / 3,2-trans-enoyl-CoA isomerase: EHHADH (120872222); enoyl-CoA hydratase / long-chain 3-hydroxyacyl-CoA dehydrogenase: HADHA (120851587).
* (S)-3-Hydroxybutanoyl-CoA <=> Acetoacetyl-CoA. (S)-3-Hydroxybutanoyl-CoA + NAD+ <=> Acetoacetyl-CoA + NADH + H+ (R01975, EC 1.1.1.35). Catalysed by 3-hydroxyacyl-CoA dehydrogenase: HADH (120861742), 120862679; enoyl-CoA hydratase / 3-hydroxyacyl-CoA dehydrogenase / 3,2-trans-enoyl-CoA isomerase: EHHADH.
* 2-Oxoglutarate => 2-Hydroxyglutarate. 2-Hydroxyglutarate + FAD <=> 2-Oxoglutarate + FADH2 (R03534, EC 1.1.99.2). Catalysed by 2-hydroxyglutarate dehydrogenase: L2HGDH (120853130).

Compounds on the reference map, across all species:
Pyruvate; Acetyl-CoA; L-Glutamate; 2-Oxoglutarate; Succinate; Succinyl-CoA; Fumarate; Methanol; Butanoyl-CoA; Acetoacetate; Acetone; Succinate semialdehyde; Butanoic acid; Acetoacetyl-CoA; 4-Aminobutanoate; (S)-3-Hydroxy-3-methylglutaryl-CoA; (R)-Malate; Diacetyl; (R)-Acetoin; Crotonoyl-CoA; 4-Hydroxybutanoic acid; (R)-3-Hydroxybutanoate; (S)-3-Hydroxybutanoyl-CoA; Maleic acid; Butanal; (S)-Acetoin; Propan-2-ol; Vinylacetyl-CoA; Glutaconyl-1-CoA; Butanoylphosphate; 2-Hydroxyglutarate; (R,R)-Butane-2,3-diol; (S,S)-Butane-2,3-diol; 2-Hydroxyglutaryl-CoA; (R)-3-Hydroxybutanoyl-CoA; (R)-3-((R)-3-Hydroxybutanoyloxy)butanoate; (S)-2-Acetolactate; 1-Butanol; Poly-beta-hydroxybutyrate; 3-Butynoate; 3-Butyn-1-al; 3-Butyn-1-ol; 4-Hydroxybutyryl-CoA; Methyl acetate; meso-2,3-Butanediol; Propane; Butane

This pathway is Butanoate metabolism - Oryx dammah (scimitar-horned oryx).
KEGG pathway oda00650
Class: Metabolism > Carbohydrate metabolism

Modules complete in this genome:
* GABA (gamma-Aminobutyrate) shunt (M00027)

Related pathways:
* Glycolysis / Gluconeogenesis; Citrate cycle (TCA cycle); Alanine, aspartate and glutamate metabolism; Arginine and proline metabolism; Pyruvate metabolism; Vitamin B6 metabolism
